A KEGG organism pathway
Organism: Nocardiopsis dassonvillei (Prokaryotes > Bacteria > Actinomycetota > Nocardiopsis)
Projected from a reference pathway through KEGG orthologs, so not all of it need apply to this organism.

Genes:
- Ndas_3035: single-strand binding protein/Primosomal replication protein n [K03111]
- Ndas_4843: single-strand binding protein [K03111]
- Ndas_0004: DNA replication and repair protein RecF [K03629]
- Ndas_0729: DNA repair protein RecO [K03584]
- Ndas_4814: recombination protein RecR [K06187]
- Ndas_0666: recA protein [K03553]
- Ndas_0959: DNA polymerase I [K02335; EC 2.7.7.7]
- Ndas_0838: Holliday junction DNA helicase RuvA [K03550]
- Ndas_0839: Holliday junction DNA helicase RuvB [K03551; EC 5.6.2.4]
- Ndas_0837: crossover junction endodeoxyribonuclease RuvC [K01159; EC 3.1.21.10]
- Ndas_0207: DEAD/DEAH box helicase domain protein [K03655; EC 5.6.2.4]
- Ndas_3839: helicase, RecD/TraA family [K03581; EC 3.1.11.5]
- Ndas_3200: DNA polymerase III, alpha subunit [K02337; EC 2.7.7.7]
- Ndas_0002: DNA polymerase III, beta subunit [K02338; EC 2.7.7.7]
- Ndas_5295: DNA polymerase III, beta subunit [K02338; EC 2.7.7.7]
- Ndas_4819: DNA polymerase III, subunits gamma and tau [K02343; EC 2.7.7.7]
- Ndas_0686: DNA polymerase III, delta subunit [K02340; EC 2.7.7.7]
- Ndas_4955: DNA-directed DNA polymerase [K02341; EC 2.7.7.7]
- Ndas_0314: Exonuclease RNase T and DNA polymerase III [K02342; EC 2.7.7.7]
- Ndas_0436: Exonuclease RNase T and DNA polymerase III [K02342; EC 2.7.7.7]
- Ndas_2129: Exonuclease RNase T and DNA polymerase III [K02342; EC 2.7.7.7]
- Ndas_3141: DNA polymerase III, epsilon subunit [K02342; EC 2.7.7.7]
- Ndas_4959: Exonuclease RNase T and DNA polymerase III [K02342; EC 2.7.7.7]
- Ndas_0853: Primosomal protein N' (replication factor Y) - superfamily II helicase [K04066; EC 5.6.2.4]

Name of this pathway: Homologous recombination - Nocardiopsis dassonvillei
KEGG pathway nda03440
Class: Genetic Information Processing > Replication and repair
